Organism: Mus musculus (translated from human by orthology)

Regulation collected from pathway and interaction resources:
- Il22 (Interleukin-22) inhibits (majority of sources) or activates [this gene product] [CellCall, CellTalkDB, Fantom5, HINT, HPMR, HPRD, ICELLNET, InnateDB, Lit-BM-17, Ramilowski2015, SIGNOR, SPIKE, STRING, UniProt, Wang, connectomeDB2020, iTALK; PMID 1139045311390450, 11390453, 19193995, 19285080, 15032600, 15120653, 18599299]
- Il22b (Interleukin-22b) inhibits (majority of sources) or activates [this gene product] [CellCall, CellTalkDB, Fantom5, HINT, HPMR, HPRD, ICELLNET, InnateDB, Lit-BM-17, Ramilowski2015, SIGNOR, SPIKE, STRING, UniProt, Wang, connectomeDB2020, iTALK; PMID 1139045311390450, 11390453, 19193995, 19285080, 15032600, 15120653, 18599299]
- Signalling regulators without a cited paper, each inhibits [this gene product]: Cbl, Cblb, Cblc, Ptpn6, Socs1, Socs2, Socs3, Socs4, Socs5 [Wang]
- Ar (Androgen receptor) regulates transcription of [this gene product] [HTRIdb; PMID 20610535]

Target: Il22ra2
Identifier: Q80XF5
Protein name: Interleukin-22 receptor subunit alpha-2